Organism: Pelagerythrobacter marensis. Proteins placed by automatic annotation (unreviewed entries).

Sub-pathway: UDP-N-acetyl-alpha-D-glucosamine from N-acetyl-alpha-D-glucosamine 1-phosphate
Step 1 of 1: UDP-N-acetylglucosamine diphosphorylase (EC 2.7.7.23); glucosamine-1-phosphate N-acetyltransferase (EC 2.3.1.157). Genes: glmU (AM2010_1509, A0A0G3XAG0)
  N-acetyl-alpha-D-glucosamine 1-phosphate + UTP + H(+) = UDP-N-acetyl-alpha-D-glucosamine + diphosphate [RHEA:13509]
  alpha-D-glucosamine 1-phosphate + acetyl-CoA = N-acetyl-alpha-D-glucosamine 1-phosphate + CoA + H(+) [RHEA:13725]

Pathway: UDP-N-acetyl-alpha-D-glucosamine biosynthesis (nucleotide-sugar biosynthesis) in Pelagerythrobacter marensis.
